# Fanconi anemia pathway - Onychostoma macrolepis
KEGG pathway omc03460
Organism: Onychostoma macrolepis (Eukaryotes > Animals > Fishes > Cypriniformes)
Projected from a reference pathway through KEGG orthologs, so not all of it need apply to this organism.
Class: Genetic Information Processing > Replication and repair

The Fanconi anemia pathway is required for the efficient repair of damaged DNA, especially interstrand cross-links (ICLs). DNA ICL is directly recognized by FANCM and associated proteins, that recruit the FA core complex. The FA core complex monoubiquitinates FANCD2 and FANCI. The monoubiquitinated FANCD2/FANCI becomes an active form and interacts with a series of DNA repair proteins and facilitates downstream repair pathways. Fanconi anemia is caused by mutations in one of at least 13 FA genes and is characterized by congenital growth abnormalities, bone marrow failure and cancer predisposition.

[Interactions and regulation (reference wiring, genes placed by orthology)]
The complex of atrip + atr phosphorylates fancm, fanca, fancg and fanci.
fancm binds faap24 and cenps/cenpx.
faap24 binds telo2.
telo2 activates atr.
The complex of usp1 + wdr48b/wdr48a inhibits fancl.
The complex of fancm + fancg + fancl + faap100 + fanca + ube2t + cenps/cenpx + fancc + faap24 + hes4/hes1 + fance + fancf ubiquitinates fanci and fancd2.
fancd2 activates brca2 and fan1.
brca2 activates rad51.
fan1 activates the complex of mlh1 + pms2.
The complex of blm + rmi1 + rmi2 + top3a/top3b binds fancm and rpa1/rpa2/rpa3.
brip1 binds the complex of palb2 + brca2.
brip1 activates the complex of mlh1 + pms2.
The complex of palb2 + brca2 activates rad51c.

[Genes]
rev3l (131526666): DNA polymerase zeta [K02350; EC 2.7.7.7]
top3a (131536422): DNA topoisomerase III [K03165; EC 5.6.2.1]
top3b (131541679): DNA topoisomerase III [K03165; EC 5.6.2.1]
polh (131552719): DNA polymerase eta [K03509; EC 2.7.7.7]
poli (131540965): DNA polymerase iota [K03510; EC 2.7.7.7]
polk (131540728): DNA polymerase kappa [K03511; EC 2.7.7.7]
rev1 (131547361): DNA repair protein REV1 [K03515; EC 2.7.7.-]
rad51 (131526830): DNA repair protein RAD51 homolog 1 [K04482]
hes4 (131532129): hairy and enhancer of split 1 [K06054]
hes1 (131542847): hairy and enhancer of split 1 [K06054]
atr (131529355): serine/threonine-protein kinase ATR [K06640; EC 2.7.11.1]
rpa1 (131520307): replication protein A 70 kDa DNA-binding subunit [K07466]
mlh1 (131551713): DNA mismatch repair protein MLH1 [K08734]
brca2 (131520506): breast cancer type 2 susceptibility protein [K08775]
mus81 (131544162): crossover junction endonuclease MUS81 [K08991; EC 3.1.22.-]
slx4 (131530536): structure-specific endonuclease subunit SLX4 isoform X1 [K10484]
fancl (131552427): E3 ubiquitin-protein ligase FANCL [K10606; EC 2.3.2.27]
rpa2 (131521297): replication protein A 32 kDa subunit isoform X1 [K10739]
rpa3 (131525372): replication protein A 14 kDa subunit [K10740]
ercc4 (131551010): DNA excision repair protein ERCC-4 [K10848; EC 3.1.-.-]
ercc1 (131546424): DNA excision repair protein ERCC-1 [K10849]
pms2 (131550792): DNA mismatch repair protein PMS2 [K10858]
rad51c (131548017): RAD51-like protein 2 [K10870]
fanca (131534220): fanconi anemia group A protein [K10888]
fancc (131545281): fanconi anemia group C protein [K10890]
fancd2 (131542016): fanconi anemia group D2 protein [K10891]
fance (131545264): fanconi anemia group E protein [K10892]
fancf (131534319): fanconi anemia group F protein [K10893]
fancg (131541578): fanconi anemia group G protein [K10894]
fanci (131534487): fanconi anemia group I protein [K10895]
fancm (131523637): fanconi anemia group M protein [K10896]
palb2 (131538164): partner and localizer of BRCA2 [K10897]
faap24 (131534325): fanconi anemia-associated protein [K10898]
blm (131523961): bloom syndrome protein [K10901; EC 5.6.2.4]
atrip (131530519): ATR interacting protein [K10905]
rmi1 (131545166): RecQ-mediated genome instability protein 1 [K10990]
faap100 (131550519): fanconi anemia core complex 100 kDa subunit [K10993]
telo2 (131533721): telomere length regulation protein TEL2 homolog isoform X1 [K11137]
cenps (131542983): centromere protein S [K11511]
usp1 (131542951): LOW QUALITY PROTEIN: ubiquitin carboxyl-terminal hydrolase 1 [K11832; EC 3.4.19.12]
ube2t (131532116): ubiquitin-conjugating enzyme E2 T isoform X1 [K13960; EC 2.3.2.23]
slx1b (131545011): structure-specific endonuclease subunit SLX1 [K15078; EC 3.6.1.-]
cenpx (131537010): centromere protein X [K15360]
wdr48b (131531769): WD repeat-containing protein 48 [K15361]
wdr48a (131533433): WD repeat-containing protein 48 [K15361]
brip1 (131554130): fanconi anemia group J protein [K15362; EC 5.6.2.3]
fan1 (131524917): fanconi-associated nuclease 1 [K15363; EC 3.1.21.-, 3.1.4.1]
rmi2 (131537830): RecQ-mediated genome instability protein 2 [K15365]
poln (131544300): DNA polymerase nu [K16618; EC 2.7.7.7]
